A KEGG organism pathway
Organism: Staphylococcus capitis subsp. capitis (Prokaryotes > Bacteria > Bacilli > Staphylococcus)
Projected from a reference pathway through KEGG orthologs, so not all of it need apply to this organism.

## Reactions
- L-Leucine <=> 4-Methyl-2-oxopentanoate. L-Leucine + 2-Oxoglutarate <=> 4-Methyl-2-oxopentanoate + L-Glutamate (R01090, EC 2.6.1.42). Catalysed by branched-chain amino acid aminotransferase: ilvE (AYP1020_2305).
- 4-Methyl-2-oxopentanoate + Thiamin diphosphate => 3-Methyl-1-hydroxybutyl-ThPP. 4-Methyl-2-oxopentanoate + Thiamin diphosphate <=> 3-Methyl-1-hydroxybutyl-ThPP + CO2 (R07601, EC 1.2.4.4). Catalysed by 2-oxoisovalerate dehydrogenase E1 component subunit alpha: bfmBAA (AYP1020_0816); 2-oxoisovalerate dehydrogenase E1 component subunit beta: bfmBAB (AYP1020_0815).
- 3-Methyl-1-hydroxybutyl-ThPP + Enzyme N6-(lipoyl)lysine <=> [Dihydrolipoyllysine-residue (2-methylpropanoyl)transferase] S-(3-methylbutanoyl)dihydrolipoyllysine + Thiamin diphosphate (R07602, EC 1.2.4.4). Catalysed by 2-oxoisovalerate dehydrogenase E1 component subunit alpha: bfmBAA; 2-oxoisovalerate dehydrogenase E1 component subunit beta: bfmBAB.
- [Dihydrolipoyllysine-residue (2-methylpropanoyl)transferase] S-(3-methylbutanoyl)dihydrolipoyllysine => 3-Methylbutanoyl-CoA + Enzyme N6-(dihydrolipoyl)lysine. 3-Methylbutanoyl-CoA + Enzyme N6-(dihydrolipoyl)lysine <=> CoA + [Dihydrolipoyllysine-residue (2-methylpropanoyl)transferase] S-(3-methylbutanoyl)dihydrolipoyllysine (R04097, EC 2.3.1.168). Catalysed by 2-oxoisovalerate dehydrogenase E2 component (dihydrolipoyl transacylase): pdhC_2 (AYP1020_0814).
- Enzyme N6-(dihydrolipoyl)lysine => Enzyme N6-(lipoyl)lysine. Enzyme N6-(dihydrolipoyl)lysine + NAD+ <=> Enzyme N6-(lipoyl)lysine + NADH + H+ (R07618, EC 1.8.1.4). Catalysed by dihydrolipoyl dehydrogenase: pdhD (AYP1020_0420), lpd3 (AYP1020_0817).
- L-Leucine <=> 4-Methyl-2-oxopentanoate. L-Leucine + H2O + NAD+ <=> 4-Methyl-2-oxopentanoate + Ammonia + NADH + H+ (R01088, EC 1.4.1.9). Catalysed by leucine dehydrogenase: ldh (AYP1020_0534).
- 3-Methyl-2-oxobutanoic acid + Thiamin diphosphate => 2-Methyl-1-hydroxypropyl-ThPP. 3-Methyl-2-oxobutanoic acid + Thiamin diphosphate <=> 2-Methyl-1-hydroxypropyl-ThPP + CO2 (R07599, EC 1.2.4.4). Catalysed by 2-oxoisovalerate dehydrogenase E1 component subunit alpha: bfmBAA; 2-oxoisovalerate dehydrogenase E1 component subunit beta: bfmBAB.
- 2-Methyl-1-hydroxypropyl-ThPP + Enzyme N6-(lipoyl)lysine <=> [Dihydrolipoyllysine-residue (2-methylpropanoyl)transferase] S-(2-methylpropanoyl)dihydrolipoyllysine + Thiamin diphosphate (R07600, EC 1.2.4.4). Catalysed by 2-oxoisovalerate dehydrogenase E1 component subunit alpha: bfmBAA; 2-oxoisovalerate dehydrogenase E1 component subunit beta: bfmBAB.
- (S)-3-Methyl-2-oxopentanoic acid + Thiamin diphosphate => 2-Methyl-1-hydroxybutyl-ThPP. (S)-3-Methyl-2-oxopentanoic acid + Thiamin diphosphate <=> 2-Methyl-1-hydroxybutyl-ThPP + CO2 (R07603, EC 1.2.4.4). Catalysed by 2-oxoisovalerate dehydrogenase E1 component subunit alpha: bfmBAA; 2-oxoisovalerate dehydrogenase E1 component subunit beta: bfmBAB.
- Enzyme N6-(lipoyl)lysine + 2-Methyl-1-hydroxybutyl-ThPP => [Dihydrolipoyllysine-residue (2-methylpropanoyl)transferase] S-(2-methylbutanoyl)dihydrolipoyllysine + Thiamin diphosphate. 2-Methyl-1-hydroxybutyl-ThPP + Enzyme N6-(lipoyl)lysine <=> [Dihydrolipoyllysine-residue (2-methylpropanoyl)transferase] S-(2-methylbutanoyl)dihydrolipoyllysine + Thiamin diphosphate (R07604, EC 1.2.4.4). Catalysed by 2-oxoisovalerate dehydrogenase E1 component subunit alpha: bfmBAA; 2-oxoisovalerate dehydrogenase E1 component subunit beta: bfmBAB.
- [Dihydrolipoyllysine-residue (2-methylpropanoyl)transferase] S-(2-methylbutanoyl)dihydrolipoyllysine => (S)-2-Methylbutanoyl-CoA + Enzyme N6-(dihydrolipoyl)lysine. (S)-2-Methylbutanoyl-CoA + Enzyme N6-(dihydrolipoyl)lysine <=> CoA + [Dihydrolipoyllysine-residue (2-methylpropanoyl)transferase] S-(2-methylbutanoyl)dihydrolipoyllysine (R03174, EC 2.3.1.168). Catalysed by 2-oxoisovalerate dehydrogenase E2 component (dihydrolipoyl transacylase): pdhC_2.
- Acetyl-CoA <=> Acetoacetyl-CoA. 2 Acetyl-CoA <=> CoA + Acetoacetyl-CoA (R00238, EC 2.3.1.9). Catalysed by acetyl-CoA C-acetyltransferase: AYP1020_2109, yhfS (AYP1020_2323).
- Acetyl-CoA + Acetoacetyl-CoA => (S)-3-Hydroxy-3-methylglutaryl-CoA. (S)-3-Hydroxy-3-methylglutaryl-CoA + CoA <=> Acetyl-CoA + H2O + Acetoacetyl-CoA (R01978, EC 2.3.3.10). Catalysed by hydroxymethylglutaryl-CoA synthase: pksG (AYP1020_1715).
- [Dihydrolipoyllysine-residue (2-methylpropanoyl)transferase] S-(2-methylpropanoyl)dihydrolipoyllysine => 2-Methylpropanoyl-CoA + Enzyme N6-(dihydrolipoyl)lysine. 2-Methylpropanoyl-CoA + Enzyme N6-(dihydrolipoyl)lysine <=> CoA + [Dihydrolipoyllysine-residue (2-methylpropanoyl)transferase] S-(2-methylpropanoyl)dihydrolipoyllysine (R02662, EC 2.3.1.168). Catalysed by 2-oxoisovalerate dehydrogenase E2 component (dihydrolipoyl transacylase): pdhC_2.
- (S)-Methylmalonate semialdehyde => Methylmalonate. (S)-Methylmalonate semialdehyde + NAD+ + H2O <=> Methylmalonate + NADH + H+ (R03869, EC 1.2.1.3). Catalysed by aldehyde dehydrogenase (NAD+): AYP1020_1309, aldA_2 (AYP1020_1677).
- Acetoacetate <=> Acetoacetyl-CoA. Succinyl-CoA + Acetoacetate <=> Succinate + Acetoacetyl-CoA (R00410, EC 2.8.3.5). Catalysed by 3-oxoacid CoA-transferase subunit A: scoA (AYP1020_2110); 3-oxoacid CoA-transferase subunit B: scoB (AYP1020_2111).
- L-Valine <=> 3-Methyl-2-oxobutanoic acid. L-Valine + 2-Oxoglutarate <=> 3-Methyl-2-oxobutanoic acid + L-Glutamate (R01214, EC 2.6.1.42). Catalysed by branched-chain amino acid aminotransferase: ilvE.
- L-Valine <=> 3-Methyl-2-oxobutanoic acid. L-Valine + H2O + NAD+ <=> 3-Methyl-2-oxobutanoic acid + Ammonia + NADH + H+ (R01434, EC 1.4.1.9). Catalysed by leucine dehydrogenase: ldh.
- L-Isoleucine <=> (S)-3-Methyl-2-oxopentanoic acid. L-Isoleucine + 2-Oxoglutarate <=> (S)-3-Methyl-2-oxopentanoic acid + L-Glutamate (R02199, EC 2.6.1.42). Catalysed by branched-chain amino acid aminotransferase: ilvE.

Name of this pathway: Valine, leucine and isoleucine degradation - Staphylococcus capitis subsp. capitis
KEGG pathway scap00280
Class: Metabolism > Amino acid metabolism
